IL1RL2
Organism: Callithrix jacchus

Ligands in cell-cell communication lists:
IL1F10: listed by ConnectomeDB2025; inferred from the human pair; PMID 22315422, 26892022
IL36A: listed by ConnectomeDB2025; inferred from the human pair; PMID 14734551, 30452921
IL36B: listed by ConnectomeDB2025; inferred from the human pair; PMID 14734551
IL36G: listed by ConnectomeDB2025; inferred from the human pair; PMID 11466363, 14734551, 29180446
IL36RN: listed by ConnectomeDB2025; inferred from the human pair; PMID 22315422